Roseitalea-porphyridii (paromita98/RECONSTRUCTION-OF-GENOME-SCALE-METABOLIC-MODEL), a genome-scale metabolic model of Roseitalea porphyridii: subsystems with one or two reactions (part 2 of 5)

1. ATP:L-aspartate 4-phosphotransferase, EC 2.7.2.4
   ATP + L-Aspartate ⇌ ADP + 4-Phospho-L-aspartate  (cytosol)
   Genes: NZ_CP036532_1_3218676_3219923
2. L-Aspartate-4-semialdehyde:NADP+ oxidoreductase (phosphorylating), EC 1.2.1.11
   Phosphate + NADP + L-Aspartate4-semialdehyde ⇌ H+ + NADPH + 4-Phospho-L-aspartate  (cytosol)
   Genes: NZ_CP036532_1_144510_145508
Subsystem: spermidine biosynthesis II

1. ATP:L-aspartate 4-phosphotransferase, EC 2.7.2.4
   ATP + L-Aspartate ⇌ ADP + 4-Phospho-L-aspartate  (cytosol)
   Genes: NZ_CP036532_1_3218676_3219923
2. L-Aspartate-4-semialdehyde:NADP+ oxidoreductase (phosphorylating), EC 1.2.1.11
   Phosphate + NADP + L-Aspartate4-semialdehyde ⇌ H+ + NADPH + 4-Phospho-L-aspartate  (cytosol)
   Genes: NZ_CP036532_1_144510_145508
Subsystem: grixazone biosynthesis

1. ATP:L-aspartate 4-phosphotransferase, EC 2.7.2.4
   ATP + L-Aspartate ⇌ ADP + 4-Phospho-L-aspartate  (cytosol)
   Genes: NZ_CP036532_1_3218676_3219923
2. L-Aspartate-4-semialdehyde:NADP+ oxidoreductase (phosphorylating), EC 1.2.1.11
   Phosphate + NADP + L-Aspartate4-semialdehyde ⇌ H+ + NADPH + 4-Phospho-L-aspartate  (cytosol)
   Genes: NZ_CP036532_1_144510_145508
Subsystem: L-methionine biosynthesis IV

1. ATP:L-aspartate 4-phosphotransferase, EC 2.7.2.4
   ATP + L-Aspartate ⇌ ADP + 4-Phospho-L-aspartate  (cytosol)
   Genes: NZ_CP036532_1_3218676_3219923
2. L-Aspartate-4-semialdehyde:NADP+ oxidoreductase (phosphorylating), EC 1.2.1.11
   Phosphate + NADP + L-Aspartate4-semialdehyde ⇌ H+ + NADPH + 4-Phospho-L-aspartate  (cytosol)
   Genes: NZ_CP036532_1_144510_145508
Subsystem: cremeomycin biosynthesis

1. ATP:L-aspartate 4-phosphotransferase, EC 2.7.2.4
   ATP + L-Aspartate ⇌ ADP + 4-Phospho-L-aspartate  (cytosol)
   Genes: NZ_CP036532_1_3218676_3219923
2. L-Aspartate-4-semialdehyde:NADP+ oxidoreductase (phosphorylating), EC 1.2.1.11
   Phosphate + NADP + L-Aspartate4-semialdehyde ⇌ H+ + NADPH + 4-Phospho-L-aspartate  (cytosol)
   Genes: NZ_CP036532_1_144510_145508
Subsystem: PWY-6559-2

1. L-Aspartate:ammonia ligase (AMP-forming), EC 6.3.5.4
   NH3 + ATP + L-Aspartate → PPi + 2 H+ + AMP + L-Asparagine  (cytosol)
   Genes: NZ_CP036532_1_2137068_2135761 or NZ_CP036532_1_3085552_3087324
2. L-aspartate:L-glutamine amido-ligase (AMP-forming), EC 6.3.5.4
   H2O + ATP + L-Glutamine + L-Aspartate → PPi + 2 H+ + L-Glutamate + AMP + L-Asparagine  (cytosol)
   Genes: NZ_CP036532_1_3085552_3087324
Subsystem: L-asparagine biosynthesis I

1. L-Aspartate:ammonia ligase (AMP-forming), EC 6.3.5.4
   NH3 + ATP + L-Aspartate → PPi + 2 H+ + AMP + L-Asparagine  (cytosol)
   Genes: NZ_CP036532_1_2137068_2135761 or NZ_CP036532_1_3085552_3087324
Subsystem: L-asparagine biosynthesis II

1. L-Aspartate ammonia-lyase, EC 4.3.1.1
   L-Aspartate → NH3 + Fumarate  (cytosol)
   Genes: NZ_CP036532_1_480762_482141
Subsystem: PWY-8419

1. glutathione gamma-glutamylaminopeptidase, EC 3.4.19.13
   H2O + GSH → L-Glutamate + Cys-Gly  (cytosol)
   Genes: NZ_CP036532_1_1247992_1246370
Subsystem: 4-hydroxy-2-nonenal detoxification

1. glutathione gamma-glutamylaminopeptidase, EC 3.4.19.13
   H2O + GSH → L-Glutamate + Cys-Gly  (cytosol)
   Genes: NZ_CP036532_1_1247992_1246370
Subsystem: S-(6-hydroxy-4-methylhexan-4-yl)-L-cysteinylglycine biosynthesis

1. glutathione gamma-glutamylaminopeptidase, EC 3.4.19.13
   H2O + GSH → L-Glutamate + Cys-Gly  (cytosol)
   Genes: NZ_CP036532_1_1247992_1246370
Subsystem: indole glucosinolate activation (intact plant cell)

1. L-Glutamate:L-cysteine gamma-ligase (ADP-forming), EC 6.3.2.2
   ATP + L-Glutamate + L-Cysteine → Phosphate + H+ + ADP + gamma-Glutamylcysteine  (cytosol)
2. gamma-L-Glutamyl-L-cysteine:glycine ligase (ADP-forming), EC 6.3.2.3
   ATP + Glycine + gamma-Glutamylcysteine → Phosphate + H+ + ADP + GSH  (cytosol)
   Genes: NZ_CP036532_1_322906_323832
Subsystem: glutathione biosynthesis

1. L-Glutamate:L-cysteine gamma-ligase (ADP-forming), EC 6.3.2.2
   ATP + L-Glutamate + L-Cysteine → Phosphate + H+ + ADP + gamma-Glutamylcysteine  (cytosol)
2. gamma-L-Glutamyl-L-cysteine:glycine ligase (ADP-forming), EC 6.3.2.3
   ATP + Glycine + gamma-Glutamylcysteine → Phosphate + H+ + ADP + GSH  (cytosol)
   Genes: NZ_CP036532_1_322906_323832
Subsystem: ophthalmate biosynthesis

1. oxalyl-CoA carboxy-lyase (formyl-CoA-forming), EC 4.1.1.8
   H+ + Oxalyl-CoA → CO2 + Formyl-CoA  (cytosol)
2. Formyl-CoA hydrolase, EC 3.1.2.10
   H2O + Formyl-CoA → 2 H+ + CoA + Formate  (cytosol)
Subsystem: oxalate degradation VI

1. ATP:sulfate adenylyltransferase, EC 2.7.7.4
   ATP + Sulfate ⇌ PPi + APS  (cytosol)
   Genes: NZ_CP036532_1_1078015_1078902 and NZ_CP036532_1_1078905_1080290
2. ATP:selenate adenylyltransferase, EC 2.7.7.4
   ATP + Selenate → PPi + H+ + Adenylylselenate  (cytosol)
   Genes: NZ_CP036532_1_1078015_1078902 and NZ_CP036532_1_1078905_1080290
Subsystem: dissimilatory sulfate reduction I (to hydrogen sufide))

1. ATP:sulfate adenylyltransferase, EC 2.7.7.4
   ATP + Sulfate ⇌ PPi + APS  (cytosol)
   Genes: NZ_CP036532_1_1078015_1078902 and NZ_CP036532_1_1078905_1080290
2. ATP:selenate adenylyltransferase, EC 2.7.7.4
   ATP + Selenate → PPi + H+ + Adenylylselenate  (cytosol)
   Genes: NZ_CP036532_1_1078015_1078902 and NZ_CP036532_1_1078905_1080290
Subsystem: sulfite oxidation III

1. ATP:riboflavin 5'-phosphotransferase, EC 2.7.1.26
   Riboflavin + ATP → H+ + ADP + FMN  (cytosol)
Subsystem: 5,6-dimethylbenzimidazole biosynthesis I (aerobic)

1. ATP:riboflavin 5'-phosphotransferase, EC 2.7.1.26
   Riboflavin + ATP → H+ + ADP + FMN  (cytosol)
Subsystem: roseoflavin biosynthesis

1. L-Arginine amidinohydrolase, EC 3.5.3.1
   H2O + L-Arginine → Urea + Ornithine  (cytosol)
Subsystem: L-arginine degradation VII (arginase 3 pathway)

1. L-Arginine amidinohydrolase, EC 3.5.3.1
   H2O + L-Arginine → Urea + Ornithine  (cytosol)
Subsystem: canavanine degradation

1. L-Arginine amidinohydrolase, EC 3.5.3.1
   H2O + L-Arginine → Urea + Ornithine  (cytosol)
Subsystem: putrescine biosynthesis III

1. L-arginine carboxy-lyase (agmatine-forming), EC 4.1.1.19
   H+ + L-Arginine → CO2 + Agmatine  (cytosol)
Subsystem: L-arginine degradation IV (arginine decarboxylase/agmatine deiminase pathway)

1. L-arginine carboxy-lyase (agmatine-forming), EC 4.1.1.19
   H+ + L-Arginine → CO2 + Agmatine  (cytosol)
Subsystem: arginine dependent acid resistance

1. L-arginine carboxy-lyase (agmatine-forming), EC 4.1.1.19
   H+ + L-Arginine → CO2 + Agmatine  (cytosol)
2. Agmatine amidinohydrolase, EC 3.5.3.11
   H2O + Agmatine → Urea + Putrescine  (cytosol)
   Genes: NZ_CP036532_1_1450095_1449244
Subsystem: L-arginine degradation III (arginine decarboxylase/agmatinase pathway)

1. L-arginine carboxy-lyase (agmatine-forming), EC 4.1.1.19
   H+ + L-Arginine → CO2 + Agmatine  (cytosol)
2. Agmatine amidinohydrolase, EC 3.5.3.11
   H2O + Agmatine → Urea + Putrescine  (cytosol)
   Genes: NZ_CP036532_1_1450095_1449244
Subsystem: putrescine biosynthesis I

1. L-arginine carboxy-lyase (agmatine-forming), EC 4.1.1.19
   H+ + L-Arginine → CO2 + Agmatine  (cytosol)
Subsystem: putrescine biosynthesis II

1. acetyl-CoA:L-serine O-acetyltransferase, EC 2.3.1.30
   Acetyl-CoA + L-Serine → CoA + O-Acetyl-L-serine  (cytosol)
   Genes: NZ_CP036532_1_2081741_2080983
Subsystem: D-cycloserine biosynthesis

1. acetyl-CoA:L-serine O-acetyltransferase, EC 2.3.1.30
   Acetyl-CoA + L-Serine → CoA + O-Acetyl-L-serine  (cytosol)
   Genes: NZ_CP036532_1_2081741_2080983
Subsystem: N-3-oxalyl-L-2,3-diaminopropanoate biosynthesis

1. serine racemase, EC 5.1.1.10, 5.1.1.18
   L-Serine ⇌ D-Serine  (cytosol)
2. D-Ala-D-Ala dipeptidase, EC 3.4.13.22
   H2O + Ala-Ala → 2 D-Alanine  (cytosol)
Subsystem: vancomycin resistance II

1. serine racemase, EC 5.1.1.10, 5.1.1.18
   L-Serine ⇌ D-Serine  (cytosol)
Subsystem: PWY-8140

1. methanol:hydrogen-peroxide oxidoreductase, EC 1.11.1.6, 1.11.1.21
   H2O2 + Methanol → 2 H2O + Formaldehyde  (cytosol)
   Genes: NZ_CP036532_1_1251777_1249612
Subsystem: betanidin degradation

1. methanol:hydrogen-peroxide oxidoreductase, EC 1.11.1.6, 1.11.1.21
   H2O2 + Methanol → 2 H2O + Formaldehyde  (cytosol)
   Genes: NZ_CP036532_1_1251777_1249612
Subsystem: matairesinol biosynthesis

1. methanol:hydrogen-peroxide oxidoreductase, EC 1.11.1.6, 1.11.1.21
   H2O2 + Methanol → 2 H2O + Formaldehyde  (cytosol)
   Genes: NZ_CP036532_1_1251777_1249612
Subsystem: sesamin biosynthesis

1. methanol:hydrogen-peroxide oxidoreductase, EC 1.11.1.6, 1.11.1.21
   H2O2 + Methanol → 2 H2O + Formaldehyde  (cytosol)
   Genes: NZ_CP036532_1_1251777_1249612
Subsystem: justicidin B biosynthesis

1. methanol:hydrogen-peroxide oxidoreductase, EC 1.11.1.6, 1.11.1.21
   H2O2 + Methanol → 2 H2O + Formaldehyde  (cytosol)
   Genes: NZ_CP036532_1_1251777_1249612
Subsystem: baicalein degradation (hydrogen peroxide detoxification)

1. methanol:hydrogen-peroxide oxidoreductase, EC 1.11.1.6, 1.11.1.21
   H2O2 + Methanol → 2 H2O + Formaldehyde  (cytosol)
   Genes: NZ_CP036532_1_1251777_1249612
Subsystem: luteolin triglucuronide degradation

1. methanol:hydrogen-peroxide oxidoreductase, EC 1.11.1.6, 1.11.1.21
   H2O2 + Methanol → 2 H2O + Formaldehyde  (cytosol)
   Genes: NZ_CP036532_1_1251777_1249612
Subsystem: xanthommatin biosynthesis

1. Formaldehyde:NAD+ oxidoreductase, EC 1.2.1.46
   H2O + NAD + Formaldehyde → 2 H+ + NADH + Formate  (cytosol)
   Genes: NZ_CP036532_1_1265319_1264015 or NZ_CP036532_1_2249264_2247795 or NZ_CP036532_1_3247791_3246301 or NZ_CP036532_1_3283742_3282324 or NZ_CP036532_1_577726_579150 or NZ_CP036532_1_674103_675530
Subsystem: formaldehyde oxidation IV (thiol-independent)

1. Sarcosine:oxygen oxidoreductase (demethylating), EC 1.5.3.1
   H2O + O2 + Sarcosine → H2O2 + Glycine + Formaldehyde  (cytosol)
Subsystem: creatinine degradation I

1. rxn02280, EC 1.11.1.11
   2 H+ + 2 Ascorbate radical → L-Ascorbate + Dehydroascorbate  (cytosol)
2. L-Ascorbate:hydrogen-peroxide oxidoreductase, EC 1.11.1.11
   H2O2 + L-Ascorbate → 2 H2O + Dehydroascorbate  (cytosol)
Subsystem: L-ascorbate degradation III

1. rxn02280, EC 1.11.1.11
   2 H+ + 2 Ascorbate radical → L-Ascorbate + Dehydroascorbate  (cytosol)
2. L-Ascorbate:hydrogen-peroxide oxidoreductase, EC 1.11.1.11
   H2O2 + L-Ascorbate → 2 H2O + Dehydroascorbate  (cytosol)
Subsystem: L-ascorbate degradation II (bacterial, aerobic)

1. L-Tryptophan:2-oxoglutarate aminotransferase, EC 2.6.1.1, 2.6.1.57, 2.6.1.27
   2-Oxoglutarate + L-Tryptophan ⇌ L-Glutamate + Indolepyruvate  (cytosol)
   Genes: NZ_CP036532_1_2778055_2776880 or NZ_CP036532_1_3059299_3058163
2. 5-Hydroxy-L-tryptophan:2-oxoglutarate aminotransferase, EC 2.6.1.1, 2.6.1.57, 2.6.1.27
   2-Oxoglutarate + 5-Hydroxy-L-tryptophan ⇌ L-Glutamate + 5-Hydroxyindolepyruvate  (cytosol)
   Genes: NZ_CP036532_1_2778055_2776880 or NZ_CP036532_1_3059299_3058163
Subsystem: (S)-reticuline biosynthesis I

1. L-Tryptophan:2-oxoglutarate aminotransferase, EC 2.6.1.1, 2.6.1.57, 2.6.1.27
   2-Oxoglutarate + L-Tryptophan ⇌ L-Glutamate + Indolepyruvate  (cytosol)
   Genes: NZ_CP036532_1_2778055_2776880 or NZ_CP036532_1_3059299_3058163
2. 5-Hydroxy-L-tryptophan:2-oxoglutarate aminotransferase, EC 2.6.1.1, 2.6.1.57, 2.6.1.27
   2-Oxoglutarate + 5-Hydroxy-L-tryptophan ⇌ L-Glutamate + 5-Hydroxyindolepyruvate  (cytosol)
   Genes: NZ_CP036532_1_2778055_2776880 or NZ_CP036532_1_3059299_3058163
Subsystem: L-tyrosine degradation II

1. L-Tryptophan:2-oxoglutarate aminotransferase, EC 2.6.1.1, 2.6.1.57, 2.6.1.27
   2-Oxoglutarate + L-Tryptophan ⇌ L-Glutamate + Indolepyruvate  (cytosol)
   Genes: NZ_CP036532_1_2778055_2776880 or NZ_CP036532_1_3059299_3058163
2. 5-Hydroxy-L-tryptophan:2-oxoglutarate aminotransferase, EC 2.6.1.1, 2.6.1.57, 2.6.1.27
   2-Oxoglutarate + 5-Hydroxy-L-tryptophan ⇌ L-Glutamate + 5-Hydroxyindolepyruvate  (cytosol)
   Genes: NZ_CP036532_1_2778055_2776880 or NZ_CP036532_1_3059299_3058163
Subsystem: indole-3-acetate biosynthesis II

1. L-Tryptophan:2-oxoglutarate aminotransferase, EC 2.6.1.1, 2.6.1.57, 2.6.1.27
   2-Oxoglutarate + L-Tryptophan ⇌ L-Glutamate + Indolepyruvate  (cytosol)
   Genes: NZ_CP036532_1_2778055_2776880 or NZ_CP036532_1_3059299_3058163
2. 5-Hydroxy-L-tryptophan:2-oxoglutarate aminotransferase, EC 2.6.1.1, 2.6.1.57, 2.6.1.27
   2-Oxoglutarate + 5-Hydroxy-L-tryptophan ⇌ L-Glutamate + 5-Hydroxyindolepyruvate  (cytosol)
   Genes: NZ_CP036532_1_2778055_2776880 or NZ_CP036532_1_3059299_3058163
Subsystem: 4-hydroxyphenylpyruvate biosynthesis

1. L-Tryptophan:2-oxoglutarate aminotransferase, EC 2.6.1.1, 2.6.1.57, 2.6.1.27
   2-Oxoglutarate + L-Tryptophan ⇌ L-Glutamate + Indolepyruvate  (cytosol)
   Genes: NZ_CP036532_1_2778055_2776880 or NZ_CP036532_1_3059299_3058163
2. 5-Hydroxy-L-tryptophan:2-oxoglutarate aminotransferase, EC 2.6.1.1, 2.6.1.57, 2.6.1.27
   2-Oxoglutarate + 5-Hydroxy-L-tryptophan ⇌ L-Glutamate + 5-Hydroxyindolepyruvate  (cytosol)
   Genes: NZ_CP036532_1_2778055_2776880 or NZ_CP036532_1_3059299_3058163
Subsystem: L-tyrosine degradation IV (to 4-methylphenol)

1. L-Tryptophan:2-oxoglutarate aminotransferase, EC 2.6.1.1, 2.6.1.57, 2.6.1.27
   2-Oxoglutarate + L-Tryptophan ⇌ L-Glutamate + Indolepyruvate  (cytosol)
   Genes: NZ_CP036532_1_2778055_2776880 or NZ_CP036532_1_3059299_3058163
2. 5-Hydroxy-L-tryptophan:2-oxoglutarate aminotransferase, EC 2.6.1.1, 2.6.1.57, 2.6.1.27
   2-Oxoglutarate + 5-Hydroxy-L-tryptophan ⇌ L-Glutamate + 5-Hydroxyindolepyruvate  (cytosol)
   Genes: NZ_CP036532_1_2778055_2776880 or NZ_CP036532_1_3059299_3058163
Subsystem: atromentin biosynthesis

1. L-phenylalanine ammonia-lyase (trans-cinnamate-forming), EC 4.3.1.23, 4.3.1.25
   L-Phenylalanine → NH3 + (E)-Cinnamate  (cytosol)
Subsystem: phenylpropanoid biosynthesis, initial reactions

1. L-phenylalanine ammonia-lyase (trans-cinnamate-forming), EC 4.3.1.23, 4.3.1.25
   L-Phenylalanine → NH3 + (E)-Cinnamate  (cytosol)
Subsystem: ephedrine biosynthesis

1. L-phenylalanine ammonia-lyase (trans-cinnamate-forming), EC 4.3.1.23, 4.3.1.25
   L-Phenylalanine → NH3 + (E)-Cinnamate  (cytosol)
Subsystem: trans-cinnamoyl-CoA biosynthesis

1. Farnesyl-diphosphate:farnesyl-diphosphate farnesyltransferase, EC 2.5.1.96
   2 Farnesyldiphosphate → PPi + H+ + Presqualene diphosphate  (cytosol)
Subsystem: epoxysqualene biosynthesis

1. Farnesyl-diphosphate:farnesyl-diphosphate farnesyltransferase, EC 2.5.1.96
   2 Farnesyldiphosphate → PPi + H+ + Presqualene diphosphate  (cytosol)
2. farnesyl-diphosphate:farnesyl-diphosphate farnesyltransferase (4,4'-diapophytoene forming), EC 2.5.1.96
   2 Farnesyldiphosphate → 2 PPi + 2 H+ + Dehydrosqualene  (cytosol)
Subsystem: staphyloxanthin biosynthesis

1. Farnesyl-diphosphate:farnesyl-diphosphate farnesyltransferase, EC 2.5.1.96
   2 Farnesyldiphosphate → PPi + H+ + Presqualene diphosphate  (cytosol)
2. farnesyl-diphosphate:farnesyl-diphosphate farnesyltransferase (4,4'-diapophytoene forming), EC 2.5.1.96
   2 Farnesyldiphosphate → 2 PPi + 2 H+ + Dehydrosqualene  (cytosol)
Subsystem: 4,4'-diapolycopenedioate biosynthesis

1. (S)-Lactate:NAD+ oxidoreductase, EC 1.1.1.27
   NAD + L-Lactate ⇌ H+ + Pyruvate + NADH  (cytosol)
   Genes: NZ_CP036532_1_1636597_1637436
2. 3-Mercaptolactate:NAD+ oxidoreductase, EC 1.1.1.27
   NAD + 3-Mercaptolactate ⇌ H+ + NADH + Mercaptopyruvate  (cytosol)
   Genes: NZ_CP036532_1_1636597_1637436
Subsystem: pyruvate fermentation to lactate

1. (R)-Lactate:NAD+ oxidoreductase, EC 1.1.1.28
   NAD + D-Lactate ⇌ H+ + Pyruvate + NADH  (cytosol)
2. D-Ala-D-Ala dipeptidase, EC 3.4.13.22
   H2O + Ala-Ala → 2 D-Alanine  (cytosol)
Subsystem: vancomycin resistance I

1. (R)-Lactate:NAD+ oxidoreductase, EC 1.1.1.28
   NAD + D-Lactate ⇌ H+ + Pyruvate + NADH  (cytosol)
Subsystem: PWY-8274

1. Isocitrate:NAD+ oxidoreductase (decarboxylating), EC 1.1.1.286, 1.1.1.41
   NAD + Isocitrate → CO2 + NADH + 2-Oxoglutarate  (cytosol)
2. L-2-Aminoadipate:2-oxoglutarate aminotransferase, EC 2.6.1.39
   2-Oxoglutarate + L-2-Aminoadipate ⇌ L-Glutamate + 2-Oxoadipate  (cytosol)
   Genes: NZ_CP036532_1_2778040_2776874 or NZ_CP036532_1_3059299_3058163
Subsystem: L-lysine biosynthesis IV

1. Isocitrate:NAD+ oxidoreductase (decarboxylating), EC 1.1.1.286, 1.1.1.41
   NAD + Isocitrate → CO2 + NADH + 2-Oxoglutarate  (cytosol)
Subsystem: coenzyme B biosynthesis

1. Isocitrate:NAD+ oxidoreductase (decarboxylating), EC 1.1.1.286, 1.1.1.41
   NAD + Isocitrate → CO2 + NADH + 2-Oxoglutarate  (cytosol)
2. L-2-Aminoadipate:2-oxoglutarate aminotransferase, EC 2.6.1.39
   2-Oxoglutarate + L-2-Aminoadipate ⇌ L-Glutamate + 2-Oxoadipate  (cytosol)
   Genes: NZ_CP036532_1_2778040_2776874 or NZ_CP036532_1_3059299_3058163
Subsystem: L-lysine biosynthesis V

1. Succinate-semialdehyde:NAD+ oxidoreductase, EC 1.2.1.24
   H2O + NAD + 4-Oxobutanoate → 2 H+ + NADH + Succinate  (cytosol)
   Genes: NZ_CP036532_1_1265301_1263973 or NZ_CP036532_1_2038252_2039673 or NZ_CP036532_1_2249264_2247795 or NZ_CP036532_1_2905009_2906436 or NZ_CP036532_1_3247791_3246301 or NZ_CP036532_1_3283718_3282306 or NZ_CP036532_1_577735_579153 or NZ_CP036532_1_674088_675506 or NZ_CP036532_1_830646_829294
Subsystem: 4-aminobutanoate degradation IV

1. Succinate-semialdehyde:NAD+ oxidoreductase, EC 1.2.1.24
   H2O + NAD + 4-Oxobutanoate → 2 H+ + NADH + Succinate  (cytosol)
   Genes: NZ_CP036532_1_1265301_1263973 or NZ_CP036532_1_2038252_2039673 or NZ_CP036532_1_2249264_2247795 or NZ_CP036532_1_2905009_2906436 or NZ_CP036532_1_3247791_3246301 or NZ_CP036532_1_3283718_3282306 or NZ_CP036532_1_577735_579153 or NZ_CP036532_1_674088_675506 or NZ_CP036532_1_830646_829294
2. beta-alanine:2-oxoglutarate aminotransferase, EC 2.6.1.120
   2-Oxoglutarate + beta-Alanine ⇌ L-Glutamate + 3-Oxopropanoate  (cytosol)
   Genes: NZ_CP036532_1_2036838_2038202 or NZ_CP036532_1_2468818_2470080 or NZ_CP036532_1_2572234_2570879 or NZ_CP036532_1_2906505_2907848 or NZ_CP036532_1_404604_403465
Subsystem: 4-aminobutanoate degradation I

1. Succinate-semialdehyde:NAD+ oxidoreductase, EC 1.2.1.24
   H2O + NAD + 4-Oxobutanoate → 2 H+ + NADH + Succinate  (cytosol)
   Genes: NZ_CP036532_1_1265301_1263973 or NZ_CP036532_1_2038252_2039673 or NZ_CP036532_1_2249264_2247795 or NZ_CP036532_1_2905009_2906436 or NZ_CP036532_1_3247791_3246301 or NZ_CP036532_1_3283718_3282306 or NZ_CP036532_1_577735_579153 or NZ_CP036532_1_674088_675506 or NZ_CP036532_1_830646_829294
Subsystem: N-methylpyrrolidone degradation

1. Succinate-semialdehyde:NADP+ oxidoreductase, EC 1.2.1.79
   H2O + NADP + 4-Oxobutanoate → 2 H+ + NADPH + Succinate  (cytosol)
   Genes: NZ_CP036532_1_1265301_1263964 or NZ_CP036532_1_2038252_2039673 or NZ_CP036532_1_2249165_2247795 or NZ_CP036532_1_2904994_2906442 or NZ_CP036532_1_3247791_3246301 or NZ_CP036532_1_3283718_3282306 or NZ_CP036532_1_674118_675515 or NZ_CP036532_1_830652_829303
2. 5-carboxymethyl-2-hydroxymuconic-semialdehyde:NAD+ oxidoreductase, EC 1.2.1.60
   H2O + NAD + 5-Carboxymethyl-2-hydroxymuconic semialdehyde ⇌ 2 H+ + NADH + 5-Carboxymethyl-2-hydroxymuconate  (cytosol)
   Genes: NZ_CP036532_1_1265319_1264015 or NZ_CP036532_1_2038252_2039673 or NZ_CP036532_1_2249264_2247795 or NZ_CP036532_1_2905009_2906436 or NZ_CP036532_1_3247791_3246301 or NZ_CP036532_1_3283739_3282312 or NZ_CP036532_1_577669_579135 or NZ_CP036532_1_674088_675506 or NZ_CP036532_1_830652_829303
Subsystem: 4-hydroxyphenylacetate degradation

1. Succinate-semialdehyde:NADP+ oxidoreductase, EC 1.2.1.79
   H2O + NADP + 4-Oxobutanoate → 2 H+ + NADPH + Succinate  (cytosol)
   Genes: NZ_CP036532_1_1265301_1263964 or NZ_CP036532_1_2038252_2039673 or NZ_CP036532_1_2249165_2247795 or NZ_CP036532_1_2904994_2906442 or NZ_CP036532_1_3247791_3246301 or NZ_CP036532_1_3283718_3282306 or NZ_CP036532_1_674118_675515 or NZ_CP036532_1_830652_829303
2. beta-alanine:2-oxoglutarate aminotransferase, EC 2.6.1.120
   2-Oxoglutarate + beta-Alanine ⇌ L-Glutamate + 3-Oxopropanoate  (cytosol)
   Genes: NZ_CP036532_1_2036838_2038202 or NZ_CP036532_1_2468818_2470080 or NZ_CP036532_1_2572234_2570879 or NZ_CP036532_1_2906505_2907848 or NZ_CP036532_1_404604_403465
Subsystem: nicotine degradation I (pyridine pathway)

1. Succinate-semialdehyde:NADP+ oxidoreductase, EC 1.2.1.79
   H2O + NADP + 4-Oxobutanoate → 2 H+ + NADPH + Succinate  (cytosol)
   Genes: NZ_CP036532_1_1265301_1263964 or NZ_CP036532_1_2038252_2039673 or NZ_CP036532_1_2249165_2247795 or NZ_CP036532_1_2904994_2906442 or NZ_CP036532_1_3247791_3246301 or NZ_CP036532_1_3283718_3282306 or NZ_CP036532_1_674118_675515 or NZ_CP036532_1_830652_829303
2. beta-alanine:2-oxoglutarate aminotransferase, EC 2.6.1.120
   2-Oxoglutarate + beta-Alanine ⇌ L-Glutamate + 3-Oxopropanoate  (cytosol)
   Genes: NZ_CP036532_1_2036838_2038202 or NZ_CP036532_1_2468818_2470080 or NZ_CP036532_1_2572234_2570879 or NZ_CP036532_1_2906505_2907848 or NZ_CP036532_1_404604_403465
Subsystem: 4-aminobutanoate degradation II

1. Succinate-semialdehyde:NADP+ oxidoreductase, EC 1.2.1.79
   H2O + NADP + 4-Oxobutanoate → 2 H+ + NADPH + Succinate  (cytosol)
   Genes: NZ_CP036532_1_1265301_1263964 or NZ_CP036532_1_2038252_2039673 or NZ_CP036532_1_2249165_2247795 or NZ_CP036532_1_2904994_2906442 or NZ_CP036532_1_3247791_3246301 or NZ_CP036532_1_3283718_3282306 or NZ_CP036532_1_674118_675515 or NZ_CP036532_1_830652_829303
Subsystem: nicotine degradation II (pyrrolidine pathway)

1. Acetyl-CoA:carbon-dioxide ligase (ADP-forming), EC 6.4.1.2
   ATP + H2CO3 + Acetyl-CoA → Phosphate + H+ + ADP + Malonyl-CoA  (cytosol)
   Genes: (NZ_CP036532_1_107686_106733 or NZ_CP036532_1_2009798_2008281 or NZ_CP036532_1_2097773_2096268) and NZ_CP036532_1_289880_290722
Subsystem: jadomycin biosynthesis

1. L-threonine acetaldehyde-lyase (glycine-forming), EC 4.1.2.48, 4.1.2.5
   L-Threonine → Acetaldehyde + Glycine  (cytosol)
   Genes: NZ_CP036532_1_3021392_3022441
2. L-Allothreonine acetaldehyde-lyase, EC 4.1.2.48, 4.1.2.5
   L-Allothreonine ⇌ Acetaldehyde + Glycine  (cytosol)
   Genes: NZ_CP036532_1_3021392_3022441
Subsystem: glycine biosynthesis IV

1. D-mannose-6-phosphate aldose-ketose-isomerase, EC 5.3.1.8
   D-mannose-6-phosphate ⇌ D-fructose-6-phosphate  (cytosol)
2. D-mannose-6-phosphate aldose-ketose-isomerase, EC 5.3.1.8
   D-mannose-6-phosphate ⇌ 6-O-phosphonato-beta-D-fructofuranose  (cytosol)
Subsystem: D-mannose degradation I

1. D-mannose-6-phosphate aldose-ketose-isomerase, EC 5.3.1.8
   D-mannose-6-phosphate ⇌ D-fructose-6-phosphate  (cytosol)
2. D-mannose-6-phosphate aldose-ketose-isomerase, EC 5.3.1.8
   D-mannose-6-phosphate ⇌ 6-O-phosphonato-beta-D-fructofuranose  (cytosol)
Subsystem: mannitol degradation II

1. D-mannose-6-phosphate aldose-ketose-isomerase, EC 5.3.1.8
   D-mannose-6-phosphate ⇌ D-fructose-6-phosphate  (cytosol)
2. D-mannose-6-phosphate aldose-ketose-isomerase, EC 5.3.1.8
   D-mannose-6-phosphate ⇌ 6-O-phosphonato-beta-D-fructofuranose  (cytosol)
Subsystem: mannitol biosynthesis

1. D-mannose-6-phosphate aldose-ketose-isomerase, EC 5.3.1.8
   D-mannose-6-phosphate ⇌ D-fructose-6-phosphate  (cytosol)
2. D-mannose-6-phosphate aldose-ketose-isomerase, EC 5.3.1.8
   D-mannose-6-phosphate ⇌ 6-O-phosphonato-beta-D-fructofuranose  (cytosol)
Subsystem: PWY3O-1743

1. Urea:carbon-dioxide ligase (ADP-forming), EC 6.3.4.6, 3.5.1.45
   ATP + Urea + H2CO3 → Phosphate + H+ + ADP + Allophanate  (cytosol)
   Genes: NZ_CP036532_1_2095493_2093529
2. Urea carboxylase, EC 6.3.4.6, 3.5.1.45
   H2O + CO2 + ATP + Urea → Phosphate + 2 H+ + ADP + Allophanate  (cytosol)
   Genes: NZ_CP036532_1_2095493_2093529
Subsystem: urea degradation I

1. L-Cysteine hydrogen-sulfide-lyase (deaminating; pyruvate-forming), EC 4.4.1.13, 4.4.1.6, 4.4.1.8
   H2O + L-Cysteine → H+ + Pyruvate + NH3 + H2S  (cytosol)
   Genes: NZ_CP036532_1_393568_394593
Subsystem: L-cysteine degradation II

1. nitrite:NAD+ oxidoreductase, EC 1.7.1.1, 1.6.6.1
   H+ + NADH + Nitrate → H2O + Nitrite + NAD  (cytosol)
   Genes: NZ_CP036532_1_940966_943047
2. Ammonia:ferredoxin oxidoreductase, EC 1.7.7.1
   8 H+ + Nitrite + 6 Reducedferredoxin → 2 H2O + NH3 + 6 Oxidizedferredoxin  (cytosol)
Subsystem: nitrate reduction II (assimilatory)

1. Anthranilate,NADH:oxygen oxidoreductase (1,2-hydroxylating, deaminating, decarboxylating), EC 1.14.12.1
   3 H+ + O2 + NADH + Anthranilate → CO2 + NH3 + NAD + Catechol  (cytosol)
2. Anthranilate,NADPH:oxygen oxidoreductase (1,2-hydroxylating, deaminating, decarboxylating), EC 1.14.12.1
   3 H+ + O2 + NADPH + Anthranilate → CO2 + NH3 + NADP + Catechol  (cytosol)
Subsystem: 2-nitrobenzoate degradation II

1. Anthranilate,NADH:oxygen oxidoreductase (1,2-hydroxylating, deaminating, decarboxylating), EC 1.14.12.1
   3 H+ + O2 + NADH + Anthranilate → CO2 + NH3 + NAD + Catechol  (cytosol)
2. Anthranilate,NADPH:oxygen oxidoreductase (1,2-hydroxylating, deaminating, decarboxylating), EC 1.14.12.1
   3 H+ + O2 + NADPH + Anthranilate → CO2 + NH3 + NADP + Catechol  (cytosol)
Subsystem: anthranilate degradation I (aerobic)

1. Succinyl-CoA:acetyl-CoA C-acyltransferase, EC 2.3.1.9, 2.3.1.16
   CoA + 3-Oxoadipyl-CoA → Acetyl-CoA + Succinyl-CoA  (cytosol)
Subsystem: 3-oxoadipate degradation

1. Succinyl-CoA:acetyl-CoA C-acyltransferase, EC 2.3.1.9, 2.3.1.16
   CoA + 3-Oxoadipyl-CoA → Acetyl-CoA + Succinyl-CoA  (cytosol)
Subsystem: 4-methylcatechol degradation (ortho cleavage)

1. hydrogen-sulfide:NADP+ oxidoreductase, EC 1.8.1.2
   3 H+ + 3 NADPH + Sulfite → 3 H2O + 3 NADP + H2S  (cytosol)
Subsystem: thiosulfate oxidation I (to tetrathionate)

1. GDP-mannose 4,6-hydro-lyase (GDP-4-dehydro-6-deoxy-D-mannose-forming), EC 4.2.1.47
   GDP-mannose → H2O + GDP-4-dehydro-D-rhamnose  (cytosol)
Subsystem: GDP-D-rhamnose biosynthesis

1. GDP-mannose 4,6-hydro-lyase (GDP-4-dehydro-6-deoxy-D-mannose-forming), EC 4.2.1.47
   GDP-mannose → H2O + GDP-4-dehydro-D-rhamnose  (cytosol)
Subsystem: GDP-N-formyl-alpha-D-perosamine biosynthesis

1. GDP-mannose 4,6-hydro-lyase (GDP-4-dehydro-6-deoxy-D-mannose-forming), EC 4.2.1.47
   GDP-mannose → H2O + GDP-4-dehydro-D-rhamnose  (cytosol)
Subsystem: GDP-6-deoxy-D-talose biosynthesis

1. GDP-mannose 4,6-hydro-lyase (GDP-4-dehydro-6-deoxy-D-mannose-forming), EC 4.2.1.47
   GDP-mannose → H2O + GDP-4-dehydro-D-rhamnose  (cytosol)
Subsystem: GDP-D-perosamine biosynthesis

1. GDP-mannose 4,6-hydro-lyase (GDP-4-dehydro-6-deoxy-D-mannose-forming), EC 4.2.1.47
   GDP-mannose → H2O + GDP-4-dehydro-D-rhamnose  (cytosol)
Subsystem: GDP-L-colitose biosynthesis

1. GDP-mannose 4,6-hydro-lyase (GDP-4-dehydro-6-deoxy-D-mannose-forming), EC 4.2.1.47
   GDP-mannose → H2O + GDP-4-dehydro-D-rhamnose  (cytosol)
Subsystem: GDP-L-fucose biosynthesis I (from GDP-D-mannose)

1. GDP-mannose 4,6-hydro-lyase (GDP-4-dehydro-6-deoxy-D-mannose-forming), EC 4.2.1.47
   GDP-mannose → H2O + GDP-4-dehydro-D-rhamnose  (cytosol)
Subsystem: GDP-mycosamine biosynthesis

1. GDP-mannose 4,6-hydro-lyase (GDP-4-dehydro-6-deoxy-D-mannose-forming), EC 4.2.1.47
   GDP-mannose → H2O + GDP-4-dehydro-D-rhamnose  (cytosol)
Subsystem: PWY-8225

1. L-Glutamate:L-cysteine gamma-ligase (ADP-forming), EC 6.3.2.2
   ATP + L-Glutamate + L-Cysteine → Phosphate + H+ + ADP + gamma-Glutamylcysteine  (cytosol)
Subsystem: homoglutathione biosynthesis

1. L-Glutamate:L-cysteine gamma-ligase (ADP-forming), EC 6.3.2.2
   ATP + L-Glutamate + L-Cysteine → Phosphate + H+ + ADP + gamma-Glutamylcysteine  (cytosol)
Subsystem: ergothioneine biosynthesis I (bacteria)

1. O3-acetyl-L-serine:hydrogen-sulfide 2-amino-2-carboxyethyltransferase, EC 2.5.1.47
   O-Acetyl-L-serine + H2S → Acetate + L-Cysteine  (cytosol)
Subsystem: L-cysteine biosynthesis VIII (Thermococcus kodakarensis)

1. L-cysteinylglycine dipeptidase, EC 3.4.11.1, 3.4.1.1
   H2O + Cys-Gly → Glycine + L-Cysteine  (cytosol)
   Genes: NZ_CP036532_1_1351550_1352884 or NZ_CP036532_1_710245_711489
2. rxn12003, EC 3.4.11.1, 3.4.1.1
   H2O + R-S-Cysteinylglycine ⇌ H+ + Glycine + R-S-Alanine  (cytosol)
   Genes: NZ_CP036532_1_1351550_1352884 or NZ_CP036532_1_710245_711489
Subsystem: PWY3

1. beta-alanine:2-oxoglutarate aminotransferase, EC 2.6.1.120
   2-Oxoglutarate + beta-Alanine ⇌ L-Glutamate + 3-Oxopropanoate  (cytosol)
   Genes: NZ_CP036532_1_2036838_2038202 or NZ_CP036532_1_2468818_2470080 or NZ_CP036532_1_2572234_2570879 or NZ_CP036532_1_2906505_2907848 or NZ_CP036532_1_404604_403465
Subsystem: PWY-8120

1. 5,10-Methylenetetrahydrofolate:glycine hydroxymethyltransferase, EC 2.1.2.1
   H2O + Glycine + 5-10-Methylenetetrahydrofolate ⇌ L-Serine + Tetrahydrofolate  (cytosol)
   Genes: NZ_CP036532_1_1422956_1424215
2. 5,10-methylenetetrahydromethanopterin:glycine hydroxymethyltransferase, EC 2.1.2.1
   L-Serine + H4MPT → H2O + Glycine + 5,10-Methylenetetrahydromethanopterin  (cytosol)
   Genes: NZ_CP036532_1_1422956_1424215 Closed in the default model.
Subsystem: glycine biosynthesis I

1. CTP:alpha-D-glucose-1-phosphate cytidylyltransferase, EC 2.7.7.33
   Glucose-1-phosphate + CTP ⇌ PPi + CDP-glucose  (cytosol)
   Genes: NZ_CP036532_1_1944328_1943561
2. CDPglucose 4,6-hydro-lyase, EC 4.2.1.45
   CDP-glucose → H2O + CDP-4-dehydro-6-deoxy-D-glucose  (cytosol)
   Genes: NZ_CP036532_1_1945410_1944373
Subsystem: CDP-4-dehydro-3,6-dideoxy-D-glucose biosynthesis

1. UMP:diphosphate phospho-alpha-D-ribosyltransferase, EC 2.4.2.9
   PRPP + Uracil → PPi + H+ + UMP  (cytosol)
   Genes: NZ_CP036532_1_337604_338230
Subsystem: pyrimidine nucleobases salvage I

1. Anthranilate:CoA ligase (AMP-forming), EC 6.2.1.32
   ATP + CoA + Anthranilate → PPi + AMP + Anthranilyl-CoA  (cytosol)
   Genes: NZ_CP036532_1_2282641_2281271
2. N-Methylanthranilate:CoA ligase (AMP-forming), EC 6.2.1.32
   ATP + CoA + N-Methylanthranilate → PPi + AMP + N-Methylanthraniloyl-CoA  (cytosol)
   Genes: NZ_CP036532_1_2282641_2281271
Subsystem: anthranilate degradation III (anaerobic)

1. Anthranilate:CoA ligase (AMP-forming), EC 6.2.1.32
   ATP + CoA + Anthranilate → PPi + AMP + Anthranilyl-CoA  (cytosol)
   Genes: NZ_CP036532_1_2282641_2281271
2. N-Methylanthranilate:CoA ligase (AMP-forming), EC 6.2.1.32
   ATP + CoA + N-Methylanthranilate → PPi + AMP + N-Methylanthraniloyl-CoA  (cytosol)
   Genes: NZ_CP036532_1_2282641_2281271
Subsystem: 2-heptyl-3-hydroxy-4(1H)-quinolone biosynthesis

1. Anthranilate:CoA ligase (AMP-forming), EC 6.2.1.32
   ATP + CoA + Anthranilate → PPi + AMP + Anthranilyl-CoA  (cytosol)
   Genes: NZ_CP036532_1_2282641_2281271
2. N-Methylanthranilate:CoA ligase (AMP-forming), EC 6.2.1.32
   ATP + CoA + N-Methylanthranilate → PPi + AMP + N-Methylanthraniloyl-CoA  (cytosol)
   Genes: NZ_CP036532_1_2282641_2281271
Subsystem: aurachin RE biosynthesis

1. Anthranilate:CoA ligase (AMP-forming), EC 6.2.1.32
   ATP + CoA + Anthranilate → PPi + AMP + Anthranilyl-CoA  (cytosol)
   Genes: NZ_CP036532_1_2282641_2281271
2. N-Methylanthranilate:CoA ligase (AMP-forming), EC 6.2.1.32
   ATP + CoA + N-Methylanthranilate → PPi + AMP + N-Methylanthraniloyl-CoA  (cytosol)
   Genes: NZ_CP036532_1_2282641_2281271
Subsystem: aurachin A, B, C and D biosynthesis

1. chorismate pyruvate-lyase (amino-accepting; anthranilate-forming), EC 4.1.3.27
   NH3 + Chorismate → H2O + H+ + Pyruvate + Anthranilate  (cytosol)
2. Chorismate pyruvate-lyase (amino-accepting), EC 4.1.3.27
   L-Glutamine + Chorismate → H+ + Pyruvate + L-Glutamate + Anthranilate  (cytosol)
Subsystem: acridone alkaloid biosynthesis

1. glycerol:NAD+ 2-oxidoreductase, EC 1.1.1.6
   NAD + Glycerol ⇌ H+ + NADH + Glycerone  (cytosol)
2. ATP:glycerone phosphotransferase, EC 2.7.1.29
   ATP + Glycerone → H+ + ADP + Glycerone-phosphate  (cytosol)
   Genes: NZ_CP036532_1_2212227_2210626
Subsystem: glycerol degradation II